EMBL GEMs Saccharothrix espanaensis DSM 44229 type strain DSM 44229: Fatty Acid Degradation
Organism: Saccharothrix espanaensis DSM 44229 type strain DSM 44229
3 reactions and 9 genes.
The model file names no subsystems; reactions are grouped by the subsystem or pathway that their identifiers have in BiGG, VMH, KEGG or MetaCyc, so a group may be only a fragment of its pathway.

- Crotonoyl-CoA + H+ + NADH -> Butanoyl-CoA + NAD+ in the cytosol. Acyl-CoA dehydrogenase (butanoyl-CoA) (EC 1.3.99.2), encoded by WP_015098011.1 or WP_015098579.1 or WP_015104831.1 or WP_015104979.1.
- H+ + Trans-Hex-2-enoyl-CoA + NADH -> Hexanoyl-CoA (n-C6:0CoA) + NAD+ in the cytosol. Acyl-CoA dehydrogenase (hexanoyl-CoA) (EC 1.3.1.44), encoded by WP_015098011.1 or WP_015098579.1 or WP_015104979.1.
- ATP + CoA + Tetradecanoate (n-C14:0) -> AMP + Diphosphate + Tetradecanoyl-CoA (n-C14:0CoA) in the cytosol. Fatty acid  CoA ligase  tetradecanoate, encoded by WP_015098697.1 or WP_015101397.1 or WP_015102877.1 or WP_015105439.1 or WP_085983618.1.

Genes: WP_015098011.1, WP_015098579.1, WP_015104831.1, WP_015104979.1, WP_015098697.1, WP_015101397.1, WP_015102877.1, WP_015105439.1, WP_085983618.1